Organism: Culex quinquefasciatus. Proteins placed by automatic annotation (unreviewed entries).

Sub-pathway: L-kynurenine from L-tryptophan
Step 2 of 2: arylformamidase (EC 3.5.1.9). Genes: 6032136 (B0W291)
  N-formyl-L-kynurenine + H2O = L-kynurenine + formate + H(+) [RHEA:13009]

Pathway: L-tryptophan degradation via kynurenine pathway (amino-acid degradation) in Culex quinquefasciatus.
